Phenylalanine, tyrosine and tryptophan biosynthesis - Beta proteobacterium CB
KEGG pathway bprc00400
Organism: Beta proteobacterium CB (Prokaryotes > Bacteria > Betaproteobacteria > unclassified Betaproteobacteria)
Derived from the reference map by orthology, which does not show that the pathway is active here.
Only part of this genome's gene assignments is listed here.
Class: Metabolism > Amino acid metabolism

## Shikimate pathway, phosphoenolpyruvate + erythrose-4P => chorismate (module M00022, complete in this genome)
(1) Phosphoenolpyruvate + D-Erythrose 4-phosphate => 2-Dehydro-3-deoxy-D-arabino-heptonate 7-phosphate. Phosphoenolpyruvate + D-Erythrose 4-phosphate + H2O <=> 2-Dehydro-3-deoxy-D-arabino-heptonate 7-phosphate + Orthophosphate (R01826, EC 2.5.1.54). Catalysed by 3-deoxy-7-phosphoheptulonate synthase: D521_1761.
(2) 2-Dehydro-3-deoxy-D-arabino-heptonate 7-phosphate => 3-Dehydroquinate. 2-Dehydro-3-deoxy-D-arabino-heptonate 7-phosphate <=> 3-Dehydroquinate + Orthophosphate (R03083, EC 4.2.3.4). Catalysed by 3-dehydroquinate synthase: D521_0087.
(3) 3-Dehydroquinate <=> 3-Dehydroshikimate. 3-Dehydroquinate <=> 3-Dehydroshikimate + H2O (R03084, EC 4.2.1.10). Catalysed by 3-dehydroquinate dehydratase II: D521_0214.
(4) 3-Dehydroshikimate <=> Shikimate. Shikimate + NADP+ <=> 3-Dehydroshikimate + NADPH + H+ (R02413, EC 1.1.1.25). Catalysed by shikimate dehydrogenase: D521_0220.
(5) Shikimate => Shikimate 3-phosphate. ATP + Shikimate <=> ADP + Shikimate 3-phosphate (R02412, EC 2.7.1.71). Catalysed by shikimate kinase: D521_0088.
(6) Shikimate 3-phosphate <=> 5-O-(1-Carboxyvinyl)-3-phosphoshikimate. Phosphoenolpyruvate + Shikimate 3-phosphate <=> Orthophosphate + 5-O-(1-Carboxyvinyl)-3-phosphoshikimate (R03460, EC 2.5.1.19). Catalysed by 3-phosphoshikimate 1-carboxyvinyltransferase: D521_1479.
(7) 5-O-(1-Carboxyvinyl)-3-phosphoshikimate => Chorismate. 5-O-(1-Carboxyvinyl)-3-phosphoshikimate <=> Chorismate + Orthophosphate (R01714, EC 4.2.3.5). Catalysed by chorismate synthase: D521_0828.

## Tryptophan biosynthesis, chorismate => tryptophan (module M00023, complete in this genome)
(1) Chorismate => Anthranilate. Chorismate + Ammonia <=> Anthranilate + Pyruvate + H2O (R00985, EC 4.1.3.27). Catalysed by anthranilate synthase component I: D521_0149; anthranilate synthase component II: D521_0148. Alternatively: Chorismate + L-Glutamine <=> Anthranilate + Pyruvate + L-Glutamate (R00986, EC 4.1.3.27). Catalysed by anthranilate synthase component I: D521_0149; anthranilate synthase component II: D521_0148.
(2) Anthranilate <=> N-(5-Phospho-D-ribosyl)anthranilate. N-(5-Phospho-D-ribosyl)anthranilate + Diphosphate <=> Anthranilate + 5-Phospho-alpha-D-ribose 1-diphosphate (R01073, EC 2.4.2.18). Catalysed by anthranilate phosphoribosyltransferase: trpD (D521_0147).
(3) N-(5-Phospho-D-ribosyl)anthranilate <=> 1-(2-Carboxyphenylamino)-1-deoxy-D-ribulose 5-phosphate (R03509, EC 5.3.1.24). Catalysed by phosphoribosylanthranilate isomerase: D521_0999.
(4) 1-(2-Carboxyphenylamino)-1-deoxy-D-ribulose 5-phosphate <=> Indoleglycerol phosphate. 1-(2-Carboxyphenylamino)-1-deoxy-D-ribulose 5-phosphate <=> Indoleglycerol phosphate + CO2 + H2O (R03508, EC 4.1.1.48). Catalysed by indole-3-glycerol phosphate synthase: trpC (D521_0146).
(5) Indoleglycerol phosphate <=> L-Tryptophan. L-Serine + Indoleglycerol phosphate <=> L-Tryptophan + D-Glyceraldehyde 3-phosphate + H2O (R02722, EC 4.2.1.20). Catalysed by tryptophan synthase alpha chain: trpA (D521_0997); tryptophan synthase beta chain: D521_0998.

## Phenylalanine biosynthesis, chorismate => phenylpyruvate => phenylalanine (module M00024, complete in this genome)
(1) Chorismate <=> Prephenate (R01715, EC 5.4.99.5). Catalysed by chorismate mutase / prephenate dehydratase: D521_1482.
(2) Prephenate => Phenylpyruvate. Prephenate <=> Phenylpyruvate + H2O + CO2 (R01373, EC 4.2.1.51). Catalysed by chorismate mutase / prephenate dehydratase: D521_1482.
(3) Phenylpyruvate <=> L-Phenylalanine. L-Phenylalanine + 2-Oxoglutarate <=> Phenylpyruvate + L-Glutamate (R00694, EC 2.6.1.57). Catalysed by aromatic-amino-acid transaminase: D521_1354.

## Tyrosine biosynthesis, chorismate => HPP => tyrosine (module M00025, complete in this genome)
(1) Chorismate <=> Prephenate. Reaction R01715 (D521_1482), as in step 1 of module M00024.
(2) Prephenate <=> 3-(4-Hydroxyphenyl)pyruvate. Prephenate + NAD+ <=> 3-(4-Hydroxyphenyl)pyruvate + CO2 + NADH + H+ (R01728, EC 1.3.1.12). Catalysed by prephenate dehydrogenase: D521_1480.
(3) 3-(4-Hydroxyphenyl)pyruvate <=> L-Tyrosine. L-Tyrosine + 2-Oxoglutarate <=> 3-(4-Hydroxyphenyl)pyruvate + L-Glutamate (R00734, EC 2.6.1.57). Catalysed by aromatic-amino-acid transaminase: D521_1354.

## Further reactions
- Prephenate => L-Arogenate. Oxaloacetate + L-Arogenate <=> L-Aspartate + Prephenate (R01731, EC 2.6.1.57). Catalysed by aromatic-amino-acid transaminase: D521_1354.
- L-Arogenate => L-Phenylalanine. L-Arogenate <=> L-Phenylalanine + H2O + CO2 (R00691, EC 4.2.1.51). Catalysed by chorismate mutase / prephenate dehydratase: D521_1482.
- Indoleglycerol phosphate <=> Indole. Indoleglycerol phosphate <=> Indole + D-Glyceraldehyde 3-phosphate (R02340, EC 4.2.1.20). Catalysed by tryptophan synthase alpha chain: trpA; tryptophan synthase beta chain: D521_0998.
- Indole => L-Tryptophan. L-Serine + Indole <=> L-Tryptophan + H2O (R00674, EC 4.2.1.20). Catalysed by tryptophan synthase alpha chain: trpA; tryptophan synthase beta chain: D521_0998.

## Modules complete in this genome
- Shikimate pathway, phosphoenolpyruvate + erythrose-4P => chorismate (M00022)
- Tryptophan biosynthesis, chorismate => tryptophan (M00023)
- Phenylalanine biosynthesis, chorismate => phenylpyruvate => phenylalanine (M00024)
- Tyrosine biosynthesis, chorismate => HPP => tyrosine (M00025)
